Organism: Spirodela polyrhiza
Source: MapMan bin assignment (MapMan store resource 545)

Genes assigned to this bin (2):
- spipo1g0105000
- spipo1g0105100

MapMan bin: Photosynthesis > photophosphorylation > ATP synthase complex > assembly > assembly factor (BFA3)
Identifier: 1.1.9.3.3
Parent bin: Photosynthesis > photophosphorylation > ATP synthase complex > assembly
